Streptococcus pyogenes NCTC12057
================================

Carbohydrate-active enzymes of this genome, by CAZy family (locus or protein name [GenBank protein]).
Taxonomy ID: 1314
Lineage: cellular organisms; Bacteria; Bacillati; Bacillota; Bacilli; Lactobacillales; Streptococcaceae; Streptococcus
Glycoside Hydrolases (GH) in 28 proteins; GlycosylTransferases (GT) in 16 proteins; Polysaccharide Lyases (PL) in 3 proteins; Carbohydrate Esterases (CE) in 2 proteins; Carbohydrate-Binding Modules (CBM) in 5 proteins

GH1
  NCTC12057_01098 (Bgla_2) [SQF10155.1]
  NCTC12057_00519 (Bgla_1) [SQF09083.1]
  NCTC12057_01598 (LacG) [SQF11079.1]
  NCTC12057_01322 (GmuD) [SQF10671.1]
GH2
  NCTC12057_01314 (LacZ) [SQF10655.1]
  NCTC12057_01175 (UidA) [SQF10297.1]
GH3
  NCTC12057_01168 (Nag3_2) [SQF10290.1]
  NCTC12057_01166 (Nagz.1_1) (fragment) [SQF10287.1]
  NCTC12057_01167 (Nagz.1_2) (fragment) [SQF10289.1]
GH13
  NCTC12057_01640 (DexB) [SQF11164.1]
  NCTC12057_01734 (DexS) [SQF11365.1]
GH13+CBM20
  NCTC12057_01079 (AmyA) [SQF10115.1]
GH18
  NCTC12057_01503 (EndoS) [SQF10930.1]
GH23
  NCTC12057_00876 [SQF09745.1]
GH25
  NCTC12057_00539 (Amid_1) [SQF09127.1]
GH32
  NCTC12057_01505 (ScrB) [SQF10933.1]
GH38
  NCTC12057_01326 (MngB) [SQF10679.1]
GH73
  NCTC12057_01470 (Amid_2) [SQF10870.1]
  NCTC12057_00703 (Mur1.2) [SQF09429.1]
  NCTC12057_00702 [SQF09427.1]
GH77
  NCTC12057_01070 (MalQ) [SQF10097.1]
GH84
  NCTC12057_01323 (HyL) [SQF10673.1]
GH88
  NCTC12057_00560 (UgL) [SQF09167.1]
GH125
  NCTC12057_01325 [SQF10677.1]
GH170
  NCTC12057_01097 [SQF10153.1]
GHnc
  NCTC12057_01796 (IsaA) [SQF11475.1]
GT2
  NCTC12057_00452 (YfdH) [SQF08953.1]
  NCTC12057_00642 (RgpbC) [SQF09315.1]
  NCTC12057_00648 [SQF09326.1]
  NCTC12057_01804 (Hasa_1) (fragment) [SQF11489.1]
  NCTC12057_00645 (HyaD) [SQF09322.1]
  NCTC12057_01805 (Hasa_2) (fragment) [SQF11491.1]
GT4
  NCTC12057_00641 (RgpaC) [SQF09313.1]
  NCTC12057_00458 (YwaG) [SQF08965.1]
  NCTC12057_00457 [SQF08963.1]
GT28
  NCTC12057_01267 (MurG) [SQF10567.1]
GT35
  NCTC12057_01069 (GlgP) [SQF10095.1]
GT51
  NCTC12057_00128 (PbpD) [SQF08386.1]
  NCTC12057_01706 (PonA) [SQF11328.1]
  NCTC12057_01374 (Pbp1A) [SQF10745.1]
GT81
  NCTC12057_00479 [SQF08997.1]
GT119
  NCTC12057_00545 (FtsW) [SQF09138.1]
PL8
  NCTC12057_00793 (HylA) [SQF09585.1]
PL12
  NCTC12057_00556 [SQF09160.1]
PL16
  NCTC12057_01008 [SQF10000.1]
CE4
  NCTC12057_01188 (DeadD) [SQF10324.1]
CE9
  NCTC12057_01409 (NagA) [SQF10806.1]
CBM34+GH13
  NCTC12057_01080 (AmyB) [SQF10118.1]
CBM41+CBM41+CBM48+GH13
  NCTC12057_01639 (PulA) [SQF11162.1]
CBM50
  NCTC12057_00420 [SQF08886.1]